A KEGG organism pathway
Organism: Corynebacterium confusum (Prokaryotes > Bacteria > Actinomycetota > Corynebacterium)
Genes are placed on KEGG's reference pathway by orthology. The organism may not use every step.

[Reaction sequence 1 (genes listed for only part of it)]
Step 1: Chorismate <=> Isochorismate (R01717, EC 5.4.4.2). Catalysed by isochorismate synthase: dhbC (CCONF_05335).
Step 2: Isochorismate => 2-Succinyl-5-enolpyruvyl-6-hydroxy-3-cyclohexene-1-carboxylate. Isochorismate + 2-Oxoglutarate <=> 2-Succinyl-5-enolpyruvyl-6-hydroxy-3-cyclohexene-1-carboxylate + CO2 (R08165, EC 2.2.1.9). Catalysed by 2-succinyl-5-enolpyruvyl-6-hydroxy-3-cyclohexene-1-carboxylate synthase: menD (CCONF_01715).
Step 3: 2-Succinyl-5-enolpyruvyl-6-hydroxy-3-cyclohexene-1-carboxylate => (1R,6R)-6-Hydroxy-2-succinylcyclohexa-2,4-diene-1-carboxylate. Reaction R08166. No gene is listed for this step.
Step 4: (1R,6R)-6-Hydroxy-2-succinylcyclohexa-2,4-diene-1-carboxylate => 2-Succinylbenzoate. 2-Succinylbenzoate + H2O <=> (1R,6R)-6-Hydroxy-2-succinylcyclohexa-2,4-diene-1-carboxylate (R04031, EC 4.2.1.113). Catalysed by o-succinylbenzoate synthase: ykfB (CCONF_01700).
Step 5: 2-Succinylbenzoate => 2-Succinylbenzoyl-CoA. ATP + 2-Succinylbenzoate + CoA <=> AMP + Diphosphate + 2-Succinylbenzoyl-CoA (R04030, EC 6.2.1.26). Catalysed by o-succinylbenzoate---CoA ligase: menE (CCONF_01655).
Step 6: 2-Succinylbenzoyl-CoA <=> 1,4-Dihydroxy-2-naphthoyl-CoA. 2-Succinylbenzoyl-CoA <=> 1,4-Dihydroxy-2-naphthoyl-CoA + H2O (R07263, EC 4.1.3.36). Catalysed by naphthoate synthase: menB (CCONF_01690).
Step 7: 1,4-Dihydroxy-2-naphthoyl-CoA => 1,4-Dihydroxy-2-naphthoate. Reaction R07262. No gene is listed for this step.
Step 8: 1,4-Dihydroxy-2-naphthoate + all-trans-Polyprenyl diphosphate => Demethylmenaquinol. all-trans-Polyprenyl diphosphate + 1,4-Dihydroxy-2-naphthoate <=> Demethylmenaquinol + Diphosphate + CO2 (R10757, EC 2.5.1.74). Catalysed by 1,4-dihydroxy-2-naphthoate polyprenyltransferase: menA (CCONF_01620).
Step 9: Demethylmenaquinol => Menaquinol. Demethylmenaquinol + S-Adenosyl-L-methionine <=> Menaquinol + S-Adenosyl-L-homocysteine (R09736, EC 2.1.1.163). Catalysed by demethylmenaquinone methyltransferase / 2-methoxy-6-polyprenyl-1,4-benzoquinol methylase: ubiE (CCONF_01730).

[Further reactions]
- 2-Methoxy-6-all-trans-polyprenyl-1,4-benzoquinol => 5-Methoxy-2-methyl-3-(all-trans-polyprenyl)benzene-1,4-diol. S-Adenosyl-L-methionine + 2-Methoxy-6-all-trans-polyprenyl-1,4-benzoquinol <=> S-Adenosyl-L-homocysteine + 5-Methoxy-2-methyl-3-(all-trans-polyprenyl)benzene-1,4-diol (R09737, EC 2.1.1.201). Catalysed by demethylmenaquinone methyltransferase / 2-methoxy-6-polyprenyl-1,4-benzoquinol methylase: ubiE.
- 2-Polyprenyl-6-methoxy-1,4-benzoquinone + S-Adenosyl-L-methionine <=> 2-Polyprenyl-3-methyl-6-methoxy-1,4-benzoquinone + S-Adenosyl-L-homocysteine (R08774). Catalysed by demethylmenaquinone methyltransferase / 2-methoxy-6-polyprenyl-1,4-benzoquinol methylase: ubiE.

This pathway is Ubiquinone and other terpenoid-quinone biosynthesis - Corynebacterium confusum.
KEGG pathway ccou00130
Class: Metabolism > Metabolism of cofactors and vitamins
